Protein biosynthesis > ribosome biogenesis > large ribosomal subunit (LSU) > LSU processome > pre-60S ribosomal subunit nuclear assembly
Trochodendron aralioides, MapMan bin assignment (PLAZA 5.0)

Identifier: 17.1.2.2.1
Parent bin: Protein biosynthesis > ribosome biogenesis > large ribosomal subunit (LSU) > LSU processome
Child terms with annotated genes: Protein biosynthesis > ribosome biogenesis > large ribosomal subunit (LSU) > LSU processome > pre-60S ribosomal subunit nuclear assembly > assembly factor (SSF1) (2); Protein biosynthesis > ribosome biogenesis > large ribosomal subunit (LSU) > LSU processome > pre-60S ribosomal subunit nuclear assembly > PES-BOP1-WDR12 (PeBoW) complex (6); Protein biosynthesis > ribosome biogenesis > large ribosomal subunit (LSU) > LSU processome > pre-60S ribosomal subunit nuclear assembly > ARPF2-ARRS1 assembly complex (4); Protein biosynthesis > ribosome biogenesis > large ribosomal subunit (LSU) > LSU processome > pre-60S ribosomal subunit nuclear assembly > assembly factor (NLE) (1); Protein biosynthesis > ribosome biogenesis > large ribosomal subunit (LSU) > LSU processome > pre-60S ribosomal subunit nuclear assembly > assembly factor (RID3) (3); Protein biosynthesis > ribosome biogenesis > large ribosomal subunit (LSU) > LSU processome > pre-60S ribosomal subunit nuclear assembly > regulatory GTPase (NOG1) (2); Protein biosynthesis > ribosome biogenesis > large ribosomal subunit (LSU) > LSU processome > pre-60S ribosomal subunit nuclear assembly > regulatory GTPase (NUG2) (2); Protein biosynthesis > ribosome biogenesis > large ribosomal subunit (LSU) > LSU processome > pre-60S ribosomal subunit nuclear assembly > assembly factor (NOP4) (1); Protein biosynthesis > ribosome biogenesis > large ribosomal subunit (LSU) > LSU processome > pre-60S ribosomal subunit nuclear assembly > assembly factor (NSA1) (2); Protein biosynthesis > ribosome biogenesis > large ribosomal subunit (LSU) > LSU processome > pre-60S ribosomal subunit nuclear assembly > assembly factor (RPF1) (1); Protein biosynthesis > ribosome biogenesis > large ribosomal subunit (LSU) > LSU processome > pre-60S ribosomal subunit nuclear assembly > assembly factor (EBP2) (2); Protein biosynthesis > ribosome biogenesis > large ribosomal subunit (LSU) > LSU processome > pre-60S ribosomal subunit nuclear assembly > assembly factor (NOP16) (1); Protein biosynthesis > ribosome biogenesis > large ribosomal subunit (LSU) > LSU processome > pre-60S ribosomal subunit nuclear assembly > assembly factor (NOP15) (2); Protein biosynthesis > ribosome biogenesis > large ribosomal subunit (LSU) > LSU processome > pre-60S ribosomal subunit nuclear assembly > assembly factor (SMO4) (1); Protein biosynthesis > ribosome biogenesis > large ribosomal subunit (LSU) > LSU processome > pre-60S ribosomal subunit nuclear assembly > regulatory GTPase (NUG1/NSN1) (1)

Protein biosynthesis > ribosome biogenesis > large ribosomal subunit (LSU) > LSU processome > pre-60S ribosomal subunit nuclear assembly > assembly factor (SSF1) (2):
- TAR365G0243
- TAR636G3371

Protein biosynthesis > ribosome biogenesis > large ribosomal subunit (LSU) > LSU processome > pre-60S ribosomal subunit nuclear assembly > PES-BOP1-WDR12 (PeBoW) complex (6):
TAR371G0059, TAR371G0318, TAR376G0266, TAR381G1335, TAR622G1292, TAR629G3285

Protein biosynthesis > ribosome biogenesis > large ribosomal subunit (LSU) > LSU processome > pre-60S ribosomal subunit nuclear assembly > ARPF2-ARRS1 assembly complex (4):
TAR371G0749 TAR383G1033 TAR625G0545 TAR626G0974

Protein biosynthesis > ribosome biogenesis > large ribosomal subunit (LSU) > LSU processome > pre-60S ribosomal subunit nuclear assembly > assembly factor (NLE) (1):
- TAR633G2243

Protein biosynthesis > ribosome biogenesis > large ribosomal subunit (LSU) > LSU processome > pre-60S ribosomal subunit nuclear assembly > assembly factor (RID3) (3):
- TAR624G0303
- TAR625G1294
- TAR629G2976

Protein biosynthesis > ribosome biogenesis > large ribosomal subunit (LSU) > LSU processome > pre-60S ribosomal subunit nuclear assembly > regulatory GTPase (NOG1) (2):
TAR376G0056, TAR365G0773

Protein biosynthesis > ribosome biogenesis > large ribosomal subunit (LSU) > LSU processome > pre-60S ribosomal subunit nuclear assembly > regulatory GTPase (NUG2) (2):
- TAR624G1142
- TAR626G1410

Protein biosynthesis > ribosome biogenesis > large ribosomal subunit (LSU) > LSU processome > pre-60S ribosomal subunit nuclear assembly > assembly factor (NOP4) (1):
- TAR633G2180

Protein biosynthesis > ribosome biogenesis > large ribosomal subunit (LSU) > LSU processome > pre-60S ribosomal subunit nuclear assembly > assembly factor (NSA1) (2):
TAR629G1275 TAR625G0069

Protein biosynthesis > ribosome biogenesis > large ribosomal subunit (LSU) > LSU processome > pre-60S ribosomal subunit nuclear assembly > assembly factor (RPF1) (1):
- TAR374G1339

Protein biosynthesis > ribosome biogenesis > large ribosomal subunit (LSU) > LSU processome > pre-60S ribosomal subunit nuclear assembly > assembly factor (EBP2) (2):
- TAR636G2246
- TAR626G1747

Protein biosynthesis > ribosome biogenesis > large ribosomal subunit (LSU) > LSU processome > pre-60S ribosomal subunit nuclear assembly > assembly factor (NOP16) (1):
- TAR633G1007

Protein biosynthesis > ribosome biogenesis > large ribosomal subunit (LSU) > LSU processome > pre-60S ribosomal subunit nuclear assembly > assembly factor (NOP15) (2):
TAR633G1318, TAR633G2635

Protein biosynthesis > ribosome biogenesis > large ribosomal subunit (LSU) > LSU processome > pre-60S ribosomal subunit nuclear assembly > assembly factor (SMO4) (1):
- TAR623G1472

Protein biosynthesis > ribosome biogenesis > large ribosomal subunit (LSU) > LSU processome > pre-60S ribosomal subunit nuclear assembly > regulatory GTPase (NUG1/NSN1) (1):
TAR362G0926
